AMP biosynthesis via de novo pathway in Faecalibacterium duncaniae

Class: Purine metabolism. Proteins placed by automatic annotation (unreviewed entries).

Sub-pathway: AMP from IMP
Step 1 of 2: adenylosuccinate synthase (EC 6.3.4.4). Genes: purA (FAEPRAA2165_03002, C7H9K0)
  IMP + L-aspartate + GTP = N(6)-(1,2-dicarboxyethyl)-AMP + GDP + phosphate + 2 H(+) [RHEA:15753]
Step 2 of 2: adenylosuccinate lyase (EC 4.3.2.2). Genes: purB (FAEPRAA2165_01365, C7H4Z5)
  (2S)-2-[5-amino-1-(5-phospho-beta-D-ribosyl)imidazole-4-carboxamido]succinate = 5-amino-1-(5-phospho-beta-D-ribosyl)imidazole-4-carboxamide + fumarate [RHEA:23920]
  N(6)-(1,2-dicarboxyethyl)-AMP = fumarate + AMP [RHEA:16853]
